Glyoxylate cycle in Melittangium boletus DSM 14713

Class: Carbohydrate metabolism. Proteins placed by automatic annotation (unreviewed entries).

Sub-pathway: (S)-malate from isocitrate
Step 2 of 2: malate synthase (EC 2.3.3.9). Genes: glcB (MEBOL_007001, A0A250IQH3)
  glyoxylate + acetyl-CoA + H2O = (S)-malate + CoA + H(+) [RHEA:18181]
